MapMan bin: Protein modification > glycosylation > O-linked glycosylation > hydroxyproline O-linked glycosylation > arabinosyltransferase (XEG113)
Species: Oropetium thomaeum
Database: MapMan bin assignment (PLAZA 5.0)
Identifier: 18.1.2.1.3
Parent bin: Protein modification > glycosylation > O-linked glycosylation > hydroxyproline O-linked glycosylation

Genes assigned to this bin (1):
- Ot_Chr4_g24555
